Organism: Saccharothrix carnea. Proteins placed by automatic annotation (unreviewed entries).

Sub-pathway: GMP from XMP (L-Gln route)
Step 1 of 1: GMP synthase (glutamine-hydrolyzing) (EC 6.3.5.2). Genes: guaA (B0I31_106219, A0A2P8I8B9)
  XMP + L-glutamine + ATP + H2O = GMP + L-glutamate + AMP + diphosphate + 2 H(+) [RHEA:11680]

Pathway: GMP biosynthesis (purine metabolism) in Saccharothrix carnea.
